Galactose catabolism

Organism: Gallus gallus
Source: Reactome R-GGA-70370; GO: beta-D-galactose catabolic process via UDP-galactose, Leloir pathway (GO:0033499)

Inferred computationally, by protein orthology, from the curated human pathway; names of forms and residue numbers follow that pathway's proteins.

Evidence (PubMed): 11261429

Parent pathway: Carbohydrate metabolism

Steps in order:

Step 1. beta-D-galactose=>alpha-D-galactose
Reaction: beta-D-Gal -> a-D-Gal
Location: cytosol
Catalysed by: GALM, aldose 1-epimerase activity (EC 5.1.3.3)
Where:
  beta-D-Gal = beta-D-galactose
  a-D-Gal = alpha-D-galactose
Evidence (PubMed): 15026423, 12753898, 7542884
Leads to: step 2

Step 2. GALK1 phosphorylates Gal to Gal1P
Reaction: ATP + a-D-Gal -> ADP + Gal1P + H+
Location: cytosol
Catalysed by: GALK1, galactokinase activity (EC 2.7.1.6)
Where:
  Gal1P = alpha-D-galactose 1-phosphate
Evidence (PubMed): 7542884
Leads to: step 3

Step 3. GALT transfers UMP from UDP-Glc to Gal1P to form UDP-Gal
Reaction: Gal1P + UDP-Glc -> UDP-Gal + G1P
Location: cytosol
Catalysed by: GALT, UDP-glucose:hexose-1-phosphate uridylyltransferase activity (EC 2.7.7.12)
Where:
  UDP-Glc = UDP-alpha-D-glucose(2-)
  UDP-Gal = UDP-alpha-D-galactose(2-)
  G1P = alpha-D-glucose 1-phosphate(2-)
Evidence (PubMed): 1897530, 2011574
Leads to: step 4, step 5

Step 4. UDP-galactose <=> UDP-glucose
Reaction: UDP-Gal -> UDP-Glc
Location: cytosol
Catalysed by: GALE:NAD+ dimer, UDP-glucose 4-epimerase activity (EC 5.1.3.2)
Where:
  GALE:NAD+ dimer = complex of 2 NAD, 2 GALE
Evidence (PubMed): 10801319, 15175331
Leads to: step 3

Step 5. PGM1:Mg2+ isomerises G1P to G6P
Reaction: G1P -> G6P
Location: cytosol
Catalysed by: PGM1:Mg2+, phosphoglucomutase activity (EC 5.4.2.2)
Where:
  G6P = alpha-D-glucose 6-phosphate(2-)
  PGM1:Mg2+ = complex of PGM1, Mg2+
Evidence (PubMed): 7902568, 4829444
Follows, from another pathway: glycogen-glycogenin-2 + n orthophosphate => limit dextrin-glycogenin-2 + n D-glucose 1-phosphate [PYGL] (in Glycogen breakdown (glycogenolysis)); ((1->4)-alpha-D-glucosyl)(n) + phosphate => ((1->4)-alpha-D-glucosyl)(n-1) + alpha-D-glucose 1-phosphate (in Glycogen breakdown (glycogenolysis)); GADPH tetramer dehydrogenates GA3P (in Glycolysis)
Leads on, in another pathway, to: SLC7A4 exchanges G6P for Pi across the ER membrane (in Gluconeogenesis)

Members (5): GALE, GALK1, GALM, GALT, PGM1